Heme biosynthesis in Salipaludibacillus LMS25

Genome GCF_024362805.1 (Bacilli); 12 of 14 orthologous groups present.

- GlnS, Glutamyl-tRNA synthetase (COG0008; EC 6.1.1.17): MM221_RS07475 (WP_255237572.1, 549 aa), MM221_RS09445 (WP_255237900.1, 486 aa)
- HemA, Glutamyl-tRNA reductase (COG0373; EC 1.2.1.70): MM221_RS02565 (WP_255236693.1, 463 aa)
- HemL, Glutamate-1-semialdehyde aminotransferase (COG0001; EC 5.4.3.8): MM221_RS02140 (WP_255236615.1, 465 aa), MM221_RS02540 (WP_255236688.1, 430 aa), MM221_RS16085 (WP_303660296.1, 431 aa)
- HemB, Delta-aminolevulinic acid dehydratase (porphobilinogen synthase) (COG0113; EC 4.2.1.24): MM221_RS02545 (WP_255236689.1, 327 aa)
- HemC, Porphobilinogen deaminase (COG0181; EC 2.5.1.61): MM221_RS02555 (WP_255236691.1, 310 aa)
- HemD, Uroporphyrinogen-III synthase (COG1587; EC 4.2.1.75): MM221_RS02550 (WP_255236690.1, 260 aa), MM221_RS21320 (WP_255236208.1, 469 aa)
- HemE, Uroporphyrinogen-III decarboxylase (COG0407; EC 4.1.1.37): MM221_RS17110 (WP_255235450.1, 349 aa)
- HemN, Coproporphyrinogen III oxidase, SAM-dependent (COG0635; EC 1.3.98.3): MM221_RS17805 (WP_255235580.1, 380 aa)
- FldA, Protoporphyrinogen IX dehydrogenase (menaquionone) (COG0716; EC 1.3.5.3): MM221_RS11785 (WP_255234515.1, 148 aa)
- HemY, Protoporphyrinogen IX oxidase (COG1232; EC 1.3.3.4): MM221_RS17120 (WP_255235452.1, 469 aa)
- HemH, Protoheme ferro-lyase (ferrochelatase) (COG0276; EC 4.99.1.1): MM221_RS17115 (WP_255235451.1, 311 aa)
- CysG2, Siroheme synthase (precorrin-2 oxidase/ferrochelatase domain) (COG1648; EC 1.3.1.76): MM221_RS11610 (WP_255234483.1, 207 aa)
Not found in this genome: HemF (COG0408), HemJ (COG1981)
